# Cytoskeleton organisation > plastid movement > WEB1-PMI2 actin filament reorganisation complex > component WEB1

Organism: Erigeron canadensis
Source: MapMan bin assignment (PLAZA 5.0)

Genes assigned to this bin (3):
- ECA232G3222
- ECA247G3398
- ECA246G1904

Identifier: 20.5.7.1
Parent bin: Cytoskeleton organisation > plastid movement > WEB1-PMI2 actin filament reorganisation complex
